L-valine degradation in Aureimonas phyllosphaerae

Class: Amino-acid degradation. Proteins placed by automatic annotation (unreviewed entries).

Member: 3-hydroxyisobutyrate dehydrogenase (EC 1.1.1.31). Genes: GGR05_001078 (A0A7W6FTP0)
  3-hydroxy-2-methylpropanoate + NAD(+) = 2-methyl-3-oxopropanoate + NADH + H(+) [RHEA:17681]
